Organism: Glycine soja. Proteins placed by automatic annotation (unreviewed entries).

Member: UDP-glucose 4-epimerase (EC 5.1.3.2). Genes: D0Y65_012878 (A0A0B2QQ54), D0Y65_028696 (A0A445HVQ7), D0Y65_019280 (A0A445J8E9), D0Y65_019392 (A0A445J8T4), D0Y65_019138 (A0A445K2F2), D0Y65_012993 (A0A445KS99), D0Y65_002336 (A0A445M6Y6)
  UDP-alpha-D-glucose = UDP-alpha-D-galactose [RHEA:22168]

Pathway: galactose metabolism (carbohydrate metabolism) in Glycine soja.
